Reactions without an EC number in the metabolic network rhea_PYRAE of Pyrobaculum aerophilum (strain ATCC 51768 / DSM 7523 / JCM 9630 / CIP 104966 / NBRC 100827 / IM2)

- S-sulfanyl-L-cysteinyl-[cysteine desulfurase] + [ThiS sulfur-carrier protein]-C-terminal Gly-Gly-AMP + AH2 <=> L-cysteinyl-[cysteine desulfurase] + AMP + [ThiS sulfur-carrier protein]-C-terminal-Gly-aminoethanethioate + A [generic compartment 1]. Genes: thiI
- N(6)-succinyl-L-lysyl-[protein] + NAD(+) + H2O <=> L-lysyl-[protein] + 2''-O-succinyl-ADP-D-ribose + nicotinamide [generic compartment 1]. Genes: cobB
- a tRNA with a 3' CCA end + 2 CTP + ATP <=> 3 diphosphate + a tRNA with a 3' CCACCA end [generic compartment 1]. Genes: cca
